crepenynate biosynthesis

Organism: Catharanthus roseus
Source: CroseusCyc enzyme list, placed on PMN pathways by enzyme name (computationally predicted pathway/genome database)

Identifier: PWY-6013
Synonyms: crepenynic acid biosynthesis
Pathway class: Fatty Acid Containing acetylenic bond Biosynthesis; Polyunsaturated Fatty Acid Biosynthesis
Expected taxonomic range: Fungi; Viridiplantae
Expected taxonomic range: Viridiplantae
References: PMID 9572738

Summary (from the reference record of this pathway):
Crepenynic acid is an unusual fatty acid containing a triple bond, acetylenic bond. It was found in high concentration (70%) in Crepis alpina seed oil. Crepenynic acid can be converted by alkali isomerization to 8,10,12-octadecatrienoic acid and C18 cyclohexadiene monocarboxylic acid, which are valuable in high quality coatings lubricants production.

Steps:
1. linoleate + dioxygen + a reduced two electron carrier => crepenynate + H2O + an oxidized electron carrier (EC 1.14.99.33; 1.14.99.33-RXN)
   enzyme: linoleate 12-acetylenase, encoded by CRO_131795

Genes (1): CRO_131795
